MapMan bin: Protein modification > hydroxylation > prolyl hydroxylase
Species: Zostera marina
Database: MapMan bin assignment (PLAZA 5.0)
Identifier: 18.9.1
Parent bin: Protein modification > hydroxylation

Genes assigned to this bin (13):
Zosma01g27000, Zosma06g23400, Zosma02g25590, Zosma05g07750, Zosma03g21400, Zosma04g04690, Zosma06g23410, Zosma05g14700, Zosma05g24300, Zosma05g14890, Zosma05g14870, Zosma06g23390, Zosma04g04680
